A KEGG organism pathway
Organism: Ensifer canadensis (Prokaryotes > Bacteria > Alphaproteobacteria > Ensifer)
The steps and any description are KEGG's general ones. This genome's genes are matched to them by orthology.

Reactions:
* Phosphonoacetaldehyde => Phosphonoacetate. Phosphonoacetaldehyde + NAD+ + H2O <=> Phosphonoacetate + NADH + H+ (R04251, EC 1.2.1.-). Catalysed by phosphonoacetaldehyde dehydrogenase: phnY (J3R84_34365).
* Phosphonoacetate => Acetate. Phosphonoacetate + H2O <=> Acetate + Orthophosphate (R00318, EC 3.11.1.2). Catalysed by phosphonoacetate hydrolase: phnA (J3R84_34370).
* Methylphosphonate => alpha-D-Ribose 1-methylphosphonate 5-triphosphate. ATP + Methylphosphonate <=> alpha-D-Ribose 1-methylphosphonate 5-triphosphate + Adenine (R10185, EC 2.7.8.37). Catalysed by alpha-D-ribose 1-methylphosphonate 5-triphosphate synthase subunit PhnL: phnL (J3R84_23080); alpha-D-ribose 1-methylphosphonate 5-triphosphate synthase subunit PhnI: J3R84_23095; alpha-D-ribose 1-methylphosphonate 5-triphosphate synthase subunit PhnH: phnH (J3R84_23100); alpha-D-ribose 1-methylphosphonate 5-triphosphate synthase subunit PhnG: phnG (J3R84_23105).
* alpha-D-Ribose 1-methylphosphonate 5-triphosphate => alpha-D-Ribose 1-methylphosphonate 5-phosphate. alpha-D-Ribose 1-methylphosphonate 5-triphosphate + H2O <=> alpha-D-Ribose 1-methylphosphonate 5-phosphate + Diphosphate (R10186, EC 3.6.1.63). Catalysed by alpha-D-ribose 1-methylphosphonate 5-triphosphate diphosphatase: J3R84_25355.
* alpha-D-Ribose 1-methylphosphonate 5-phosphate => Methane + alpha-D-Ribose 1,2-cyclic phosphate 5-phosphate. alpha-D-Ribose 1-methylphosphonate 5-phosphate + S-Adenosyl-L-methionine + Reduced acceptor <=> alpha-D-Ribose 1,2-cyclic phosphate 5-phosphate + Methane + L-Methionine + 5'-Deoxyadenosine + Acceptor (R10204, EC 4.7.1.1). Catalysed by alpha-D-ribose 1-methylphosphonate 5-phosphate C-P lyase: J3R84_23090.
* alpha-D-Ribose 1,2-cyclic phosphate 5-phosphate => D-Ribose 1,5-bisphosphate. alpha-D-Ribose 1,2-cyclic phosphate 5-phosphate + H2O <=> D-Ribose 1,5-bisphosphate (R10205, EC 3.1.4.55). Catalysed by phosphoribosyl 1,2-cyclic phosphate phosphodiesterase: J3R84_07255.
* 2-Aminoethylphosphonate => Phosphonoacetaldehyde. 2-Aminoethylphosphonate + Pyruvate <=> Phosphonoacetaldehyde + L-Alanine (R04152, EC 2.6.1.37). Catalysed by 2-aminoethylphosphonate-pyruvate transaminase: J3R84_34375.
* (1R)-(2-Amino-1-hydroxyethyl)phosphonate => Phosphonoacetaldehyde. (1R)-(2-Amino-1-hydroxyethyl)phosphonate <=> Phosphonoacetaldehyde + Ammonia (R13195, EC 4.3.1.33). Catalysed by (R)-1-hydroxy-2-aminoethylphosphonate ammonia-lyase: J3R84_33850.

This pathway is Phosphonate and phosphinate metabolism - Ensifer canadensis.
KEGG pathway ecaa00440
Class: Metabolism > Metabolism of other amino acids
